Organism: Nematostella vectensis. Proteins placed by automatic annotation (unreviewed entries).

Member: 2-methoxy-6-polyprenyl-1,4-benzoquinol methylase (EC 2.1.1.201). Genes: NEMVEDRAFT_v1g240977 (A7RVI7)
  a 2-methoxy-6-(all-trans-polyprenyl)benzene-1,4-diol + S-adenosyl-L-methionine = a 5-methoxy-2-methyl-3-(all-trans-polyprenyl)benzene-1,4-diol + S-adenosyl-L-homocysteine + H(+) [RHEA:28286]
Member: 3-demethylubiquinol 3-O-methyltransferase (EC 2.1.1.64); polyprenyldihydroxybenzoate methyltransferase (EC 2.1.1.114). Genes: NEMVEDRAFT_v1g205894 (A7S2R8)
  a 3-demethylubiquinol + S-adenosyl-L-methionine = a ubiquinol + S-adenosyl-L-homocysteine + H(+) [RHEA:44380]
  a 3-demethylubiquinone + S-adenosyl-L-methionine = a ubiquinone + S-adenosyl-L-homocysteine [RHEA:81215]
  a 3,4-dihydroxy-5-(all-trans-polyprenyl)benzoate + S-adenosyl-L-methionine = a 4-hydroxy-3-methoxy-5-(all-trans-polyprenyl)benzoate + S-adenosyl-L-homocysteine + H(+) [RHEA:44452]
Member: 4-hydroxybenzoate polyprenyltransferase (EC 2.5.1.39). Genes: NEMVEDRAFT_v1g157929 (A7RFI6)
  an all-trans-polyprenyl diphosphate + 4-hydroxybenzoate = a 4-hydroxy-3-(all-trans-polyprenyl)benzoate + diphosphate [RHEA:44504]
  all-trans-decaprenyl diphosphate + 4-hydroxybenzoate = 4-hydroxy-3-(all-trans-decaprenyl)benzoate + diphosphate [RHEA:44564]
  all-trans-nonaprenyl diphosphate + 4-hydroxybenzoate = 4-hydroxy-3-(all-trans-nonaprenyl)benzoate + diphosphate [RHEA:17709]
Member: 4-hydroxy-3-polyprenylbenzoate 5-hydroxylase (EC 1.14.15.45); 2-methoxy-6-polyprenylphenol 4-hydroxylase (EC 1.14.15.46). Genes: NEMVEDRAFT_v1g182839 (A7RWT5)
  a 4-hydroxy-3-(all-trans-polyprenyl)benzoate + 2 reduced [2Fe-2S]-[ferredoxin] + O2 + 2 H(+) = a 3,4-dihydroxy-5-(all-trans-polyprenyl)benzoate + 2 oxidized [2Fe-2S]-[ferredoxin] + H2O [RHEA:81195]
  a 2-methoxy-6-(all-trans-polyprenyl)phenol + 2 reduced [2Fe-2S]-[ferredoxin] + O2 + 2 H(+) = a 2-methoxy-6-(all-trans-polyprenyl)benzene-1,4-diol + 2 oxidized [2Fe-2S]-[ferredoxin] + H2O [RHEA:81183]
Other members. Genes: NEMVEDRAFT_v1g193777 (A7SUS2)

Pathway: ubiquinone biosynthesis (cofactor biosynthesis) in Nematostella vectensis.
